Type IV secretion system in Desulfitobacterium hafniense Y51

Genome GCF_000010045.1 (Clostridia); 3 of 18 orthologous groups present.

- VirB4, Type IV secretion system ATPase VirB4 (COG3451): DSY_RS00210 (WP_041272164.1, 609 aa), DSY_RS24190 (WP_011461908.1, 609 aa), DSY_RS24770 (WP_041272739.1, 609 aa)
- VirB11, Type IV secretion system ATPase VirB11/Archaellum biosynthesis ATPase ArlI/FlaI (COG0630): DSY_RS24270 (WP_041272697.1, 476 aa)
- VirD4, Type IV secretion/DNA transfer system ATPase VirD4/TraG/TraD (COG3505): DSY_RS00155 (WP_011458826.1, 607 aa), DSY_RS04640 (WP_011459375.1, 606 aa), DSY_RS24695 (WP_011461989.1, 605 aa)
Not found in this genome: VirB1 (COG6031), VirB2 (COG3838), VirB3 (COG3702), VirB5 (COG6032), VirB6 (COG3704), VirB7 (COG6033), VirB8 (COG3736), VirB9 (COG3504), VirB10 (COG2948), VirD2 (COG3843), VirJ (COG3946), TraF (COG4959), TrbD (COG5268), TrbF (COG3701), TrbL (COG3846)
